Isopentenyl diphosphate biosynthesis via mevalonate pathway in Aspergillus rambellii

Class: Isoprenoid biosynthesis. Proteins placed by automatic annotation (unreviewed entries).

Sub-pathway: isopentenyl diphosphate from (R)-mevalonate
Step 1 of 3: mevalonate kinase (EC 2.7.1.36). Genes: ARAM_001525 (A0A0F8X2B8)
  (R)-mevalonate + ATP = (R)-5-phosphomevalonate + ADP + H(+) [RHEA:17065]
Step 2 of 3: phosphomevalonate kinase (EC 2.7.4.2). Genes: ARAM_001021 (A0A0F8V407)
  (R)-5-phosphomevalonate + ATP = (R)-5-diphosphomevalonate + ADP [RHEA:16341]
Step 3 of 3: diphosphomevalonate decarboxylase (EC 4.1.1.33). Genes: ARAM_006868 (A0A0F8UPV9)
  (R)-5-diphosphomevalonate + ATP = isopentenyl diphosphate + ADP + CO2 + phosphate [RHEA:23732]
